Starch and sucrose metabolism in Bacillus gottheilii FJAT 2394
Subsystem of EMBL GEMs Bacillus gottheilii FJAT 2394, a genome-scale metabolic model of Bacillus gottheilii FJAT 2394. It holds 5 reactions and 5 genes.
The model file names no subsystems; reactions are grouped by the subsystem or pathway that their identifiers have in BiGG, VMH, KEGG or MetaCyc, so a group may be only a fragment of its pathway.

- H2O + Cellobiose → 2 D-Glucose in the cytosol. Beta-glucosidase (EC 3.2.1.74), encoded by WP_066448563.1.
- ATP + H2O + Cellobiose → ADP + D-Glucose 6-phosphate + D-Glucose + H+ in the cytosol. Beta-glucoside kinase, encoded by WP_082851621.1.
- H2O + Alpha,alpha'-Trehalose 6-phosphate → D-Fructose + D-Glucose 6-phosphate in the cytosol. Beta-fructofuranosidase, encoded by WP_066442019.1.
- H2O + Maltose 6'-phosphate → D-Glucose 6-phosphate + D-Glucose in the cytosol. Maltose 6  phosphate glucosidase (EC 3.2.1.122), encoded by WP_066442019.1.
- H2O + Maltose → 2 D-Glucose in the cytosol. Alpha glucosidase (EC 3.2.1.20), encoded by WP_066442164.1 or WP_066449252.1.

Genes: WP_066448563.1, WP_082851621.1, WP_066442019.1, WP_066442164.1, WP_066449252.1